Organism: Mycena chlorophos. Proteins placed by automatic annotation (unreviewed entries).

Sub-pathway: N(2)-acetyl-L-ornithine from L-glutamate
Step 1 of 4: amino-acid N-acetyltransferase (EC 2.3.1.1). Genes: HMN09_00620800 (A0A8H6T4B6)
  L-glutamate + acetyl-CoA = N-acetyl-L-glutamate + CoA + H(+) [RHEA:24292]
Step 1 of 4: amino-acid N-acetyltransferase (EC 2.3.1.1); glutamate N-acetyltransferase (EC 2.3.1.35). Genes: HMN09_00721500 (A0A8H6WBJ1)
  L-glutamate + acetyl-CoA = N-acetyl-L-glutamate + CoA + H(+) [RHEA:24292]
  N(2)-acetyl-L-ornithine + L-glutamate = N-acetyl-L-glutamate + L-ornithine [RHEA:15349]
Step 2 of 4: acetylglutamate kinase (EC 2.7.2.8). Genes: HMN09_00836700 (A0A8H6SR66)
  N-acetyl-L-glutamate + ATP = N-acetyl-L-glutamyl 5-phosphate + ADP [RHEA:14629]

Not placed at a step:
Other members. Genes: HMN09_01358700 (A0A8H6S0M0), HMN09_01333100 (A0A8H6VTE4)

Pathway: L-arginine biosynthesis (amino-acid biosynthesis) in Mycena chlorophos.
